Sparc
Organism: Rattus norvegicus (translated from human by orthology)
Identifier: A0A8I6GK51

Regulation collected from pathway and interaction resources:
- Tgfb1 (Transforming growth factor beta-1 proprotein) activates Sparc [HPRD, SPIKE, Wang; PMID 15034927, 16189514]
- Ctsk (Cathepsin K) activates Sparc [HPRD, Wang; PMID 8647860]
- Ilk inhibits Sparc [Lit-BM-17, Wang; PMID 16115889]
- Signalling regulators without a cited paper, each activates Sparc: A6KSF8, Jun, Satb1 [Wang]
- A0A0G2JSI8 regulates transcription of Sparc [HTRIdb; PMID 20610535]
- Esr1 induces transcription of Sparc [DoRothEA-A, HTRI, HTRIdb, PAZAR, DoRothEA confidence A; PMID 20034404]
- Ets2 induces transcription of Sparc [SIGNOR; PMID 11175361]
- Satb1 induces transcription of Sparc [ExTRI, GEREDB, SIGNOR, TRRUST, DoRothEA confidence D; PMID 17343824]
- Sox5 (Transcription factor SOX-5) represses transcription of Sparc [ExTRI, NTNU.Curated; PMID 18085523]
- Vhl (von Hippel-Lindau disease tumor suppressor) induces transcription of Sparc [SIGNOR, TRRUST; PMID 15824735]
- Binding partners, no direction known: A0A8I6A1G8 [HPRD, SPIKE; PMID 7730416, 16189514]; Col1a1 [BioGRID, HINT, HPRD, SPIKE; PMID 2745554, 19542224, 7034958, 16189514]; Col2a1 [HPRD, SPIKE; PMID 2745554, 16189514]; Col3a1 [DIP, HINT, HPRD, InnateDB, Lit-BM-17, SPIKE; PMID 19011090, 2745554, 16189514]; Hspg2 [HPRD, SPIKE; PMID 2745554, 16713569]; Plg [HINT, HPRD, InnateDB; PMID 2745554, 7982919, 7514608]; Sparc [HINT, HPRD, NetPath; PMID 2745554, 3402455, 8119487, 9233787, 9501084, 15034927]; Tgfbr2 [InnateDB, NetPath; PMID 15034927]; Thbs1 [HPRD, InnateDB; PMID 2745554, 3402455]; Vegfa [BioGRID, HINT, HPRD; PMID 25921830, 9792673]